Phospholipid biosynthesis in Selenobaculum gbiensis ICN-92133

Genome GCF_030273445.1 (Negativicutes); 5 of 8 orthologous groups present.

- PlsC, 1-acyl-sn-glycerol-3-phosphate acyltransferase (COG0204; EC 2.3.1.51): P3F81_RS06765 (WP_147668933.1, 189 aa)
  a 1-acyl-sn-glycero-3-phosphate + an acyl-CoA = a 1,2-diacyl-sn-glycero-3-phosphate + CoA
- CdsA, CDP-diglyceride synthetase (COG0575; EC 2.7.7.41): P3F81_RS04750 (WP_147668088.1, 277 aa)
  a 1,2-diacyl-sn-glycero-3-phosphate + CTP + H(+) = a CDP-1,2-diacyl-sn-glycerol + diphosphate
- Cls, Phosphatidylserine/phosphatidylglycerophosphate/cardiolipin synthase (COG1502; EC 2.7.8.8): P3F81_RS10020 (WP_147670014.1, 486 aa)
  a CDP-1,2-diacyl-sn-glycerol + L-serine = a 1,2-diacyl-sn-glycero-3-phospho-L-serine + CMP + H(+)
- Psd, Phosphatidylserine decarboxylase (COG0688; EC 4.1.1.65): P3F81_RS05705 (WP_147668306.1, 212 aa)
  a 1,2-diacyl-sn-glycero-3-phospho-L-serine + H(+) = a 1,2-diacyl-sn-glycero-3-phosphoethanolamine + CO2
- PgpB, Membrane-associated phospholipid phosphatase (COG0671; EC 3.1.3.27): P3F81_RS01410 (WP_309320556.1, 187 aa)
  a 1,2-diacyl-sn-glycero-3-phospho-(1'-sn-glycero-3'-phosphate) + H2O = a 1,2-diacyl-sn-glycero-3-phospho-(1'-sn-glycerol) + phosphate
Not found in this genome: PlsB (COG2937), PgsA (COG0558), PgpA (COG1267)
